Organism: Leptospira semungkisensis. Proteins placed by automatic annotation (unreviewed entries).

Member: cytochrome-c oxidase (EC 7.1.1.9). Genes: ctaD (EHO59_04310, A0A4R9G6V2)
  4 Fe(II)-[cytochrome c] + O2 + 8 H(+)(in) = 4 Fe(III)-[cytochrome c] + 2 H2O + 4 H(+)(out) [RHEA:11436]

Pathway: oxidative phosphorylation (energy metabolism) in Leptospira semungkisensis.
